Organism: Jiangella aurantiaca. Proteins placed by automatic annotation (unreviewed entries).

Member: glucosamine-1-phosphate N-acetyltransferase (EC 2.3.1.157); UDP-N-acetylglucosamine diphosphorylase (EC 2.7.7.23). Genes: glmU (E1262_07245, A0A4R5AF02)
  alpha-D-glucosamine 1-phosphate + acetyl-CoA = N-acetyl-alpha-D-glucosamine 1-phosphate + CoA + H(+) [RHEA:13725]
  N-acetyl-alpha-D-glucosamine 1-phosphate + UTP + H(+) = UDP-N-acetyl-alpha-D-glucosamine + diphosphate [RHEA:13509]

Pathway: LPS lipid A biosynthesis (bacterial outer membrane biogenesis) in Jiangella aurantiaca.
